Glycerophospholipid metabolism in Coriobacterium glomerans PW2

Class: Membrane lipid metabolism. Proteins placed by automatic annotation (unreviewed entries).

Member: glycerol-3-phosphate dehydrogenase [NAD(P)(+)] (EC 1.1.1.94); glycerol-3-phosphate dehydrogenase (NAD(+)) (EC 1.1.1.8). Genes: gpsA (Corgl_0911, F2N9J3)
  sn-glycerol 3-phosphate + NAD(+) = dihydroxyacetone phosphate + NADH + H(+) [RHEA:11092]
  sn-glycerol 3-phosphate + NADP(+) = dihydroxyacetone phosphate + NADPH + H(+) [RHEA:11096]
